Organism: Zea mays
Source: MapMan bin assignment (MapMan store resource 537)

Metal cation transporter (17):
- LOC100192772 (uncharacterized LOC100192772)
- LOC100272750 (magnesium transporter4)
- LOC100274272 (magnesium transporter8)
- LOC100281483 (GMN10)
- LOC100283261 (MRS2-10)
- LOC100283487 (uncharacterized LOC100283487)
- LOC100381441 (magnesium transporter3)
- LOC103631689 (putative magnesium transporter MRS2-H)
- LOC103637512 (uncharacterized LOC103637512)
- LOC103637617 (putative magnesium transporter MRS2-G)
- LOC103641645 (putative magnesium transporter MRS2-D)
- LOC103648643 (putative magnesium transporter MRS2-D)
- LOC103650867 (magnesium transporter MRS2-F)
- Zm00001d027764
- Zm00001d032490
- Zm00001d035718
- Zm00001d044912

Metal cation transporter (2):
- LOC100278854 (uncharacterized LOC100278854)
- LOC103653111 (Magnesium transporter CorA-like family protein)

MapMan bin: Solute transport > channels > CorA family
Identifier: 24.3.3
Parent bin: Solute transport > channels
Child terms with annotated genes: Solute transport > channels > CorA family > metal cation transporter (MRS/MGT) (17); Solute transport > channels > CorA family > metal cation transporter (CorA) (2)
